A KEGG organism pathway
Organism: Benincasa hispida (wax gourd) (Eukaryotes > Plants > Eudicots > Cucumber family)
Derived from the reference map by orthology, which does not show that the pathway is active here.

## Genes
  120080899: beta-galactosidase isoform X1 [K01190; EC 3.2.1.23]
  BGAL17 (120067987): beta-galactosidase 17 [K12309; EC 3.2.1.23]
  HEXO2 (120091522): beta-hexosaminidase 2 [K12373; EC 3.2.1.52]
  HEXO3 (120079974): beta-hexosaminidase 3 [K12373; EC 3.2.1.52]
  HEXO1 (120081298): beta-hexosaminidase 1 [K12373; EC 3.2.1.52]
  120092978: probable alpha-mannosidase At5g13980 isoform X1 [K01191; EC 3.2.1.24]
  120074554: alpha-mannosidase [K01191; EC 3.2.1.24]
  120068874: cytosolic endo-beta-N-acetylglucosaminidase 1-like isoform X1 [K01227; EC 3.2.1.96]
  120081998: cytosolic endo-beta-N-acetylglucosaminidase 1 isoform X1 [K01227; EC 3.2.1.96]
  120070008: LOW QUALITY PROTEIN: cytosolic endo-beta-N-acetylglucosaminidase 1-like [K01227; EC 3.2.1.96]
  120092672: alpha-L-fucosidase 1-like [K01206; EC 3.2.1.51]
  FUC1 (120088464): alpha-L-fucosidase 1-like [K01206; EC 3.2.1.51]
  120089213: alpha-L-fucosidase 1-like [K01206; EC 3.2.1.51]
  FUC95A (120069525): alpha-L-fucosidase 2 [K15923; EC 3.2.1.51]
  120087512: probable isoaspartyl peptidase/L-asparaginase 3 isoform X1 [K01444; EC 3.5.1.26]
  120079899: non-lysosomal glucosylceramidase-like isoform X1 [K17108; EC 3.2.1.45]
  120081459: non-lysosomal glucosylceramidase [K17108; EC 3.2.1.45]
  120092947: non-lysosomal glucosylceramidase [K17108; EC 3.2.1.45]

The pathway described above: Other glycan degradation - Benincasa hispida (wax gourd)
KEGG pathway bhj00511
Class: Metabolism > Glycan biosynthesis and metabolism
